Coenzyme A biosynthesis in Candidatus Accumulibacter adjunctus

Class: Cofactor biosynthesis. Proteins placed by automatic annotation (unreviewed entries).

Sub-pathway: CoA from (R)-pantothenate
Step 1 of 5: pantothenate kinase (EC 2.7.1.33). Genes: coaX (AW08_01097, A0A011NUQ6)
  (R)-pantothenate + ATP = (R)-4'-phosphopantothenate + ADP + H(+) [RHEA:16373]
Step 3 of 5: phosphopantothenoylcysteine decarboxylase (EC 4.1.1.36); phosphopantothenate--cysteine ligase (CTP) (EC 6.3.2.5). Genes: coaBC (AW08_02797, A0A011M8P1)
  N-[(R)-4-phosphopantothenoyl]-L-cysteine + H(+) = (R)-4'-phosphopantetheine + CO2 [RHEA:16793]
  (R)-4'-phosphopantothenate + L-cysteine + CTP = N-[(R)-4-phosphopantothenoyl]-L-cysteine + CMP + diphosphate + H(+) [RHEA:19397]
Step 4 of 5: pantetheine-phosphate adenylyltransferase (EC 2.7.7.3). Genes: coaD (AW08_01227, A0A011NV24)
  (R)-4'-phosphopantetheine + ATP + H(+) = 3'-dephospho-CoA + diphosphate [RHEA:19801]
Step 5 of 5: dephospho-CoA kinase (EC 2.7.1.24). Genes: coaE (AW08_01279, A0A011NVB5)
  3'-dephospho-CoA + ATP = ADP + CoA + H(+) [RHEA:18245]
